Organism: Secale cereale
Source: MapMan bin assignment (PLAZA 5.0)

Component MAC5 (1):
GWHGASIY000886

Component Bud13 (1):
GWHGASIY022052

Component Prp17 (1):
GWHGASIY019745

Component SKIP/MAC6 (2):
GWHGASIY021024, GWHGASIY032960

Component MAC7 (2):
GWHGASIY019937, GWHGASIY019938

Component ISY1/MAC8 (2):
GWHGASIY032076 GWHGASIY035495

Component SYF1/MAC9 (2):
GWHGASIY007028, GWHGASIY020798

Component CRN/MAC10 (5):
GWHGASIY026964, GWHGASIY026966, GWHGASIY040139, GWHGASIY040140, GWHGASIY040162

Component SYF2 (1):
GWHGASIY040543

Component MOS2 (1):
GWHGASIY038401

Component Bud31 (3):
GWHGASIY022524, GWHGASIY016726, GWHGASIY003625

MapMan bin: RNA processing > pre-mRNA splicing > spliceosome-associated non-snRNP MOS4-associated complex (MAC) > associated components
Identifier: 16.2.5.2
Parent bin: RNA processing > pre-mRNA splicing > spliceosome-associated non-snRNP MOS4-associated complex (MAC)
Child terms with annotated genes: RNA processing > pre-mRNA splicing > spliceosome-associated non-snRNP MOS4-associated complex (MAC) > associated components > component MAC5 (1); RNA processing > pre-mRNA splicing > spliceosome-associated non-snRNP MOS4-associated complex (MAC) > associated components > component Bud13 (1); RNA processing > pre-mRNA splicing > spliceosome-associated non-snRNP MOS4-associated complex (MAC) > associated components > component Prp17 (1); RNA processing > pre-mRNA splicing > spliceosome-associated non-snRNP MOS4-associated complex (MAC) > associated components > component SKIP/MAC6 (2); RNA processing > pre-mRNA splicing > spliceosome-associated non-snRNP MOS4-associated complex (MAC) > associated components > component MAC7 (2); RNA processing > pre-mRNA splicing > spliceosome-associated non-snRNP MOS4-associated complex (MAC) > associated components > component ISY1/MAC8 (2); RNA processing > pre-mRNA splicing > spliceosome-associated non-snRNP MOS4-associated complex (MAC) > associated components > component SYF1/MAC9 (2); RNA processing > pre-mRNA splicing > spliceosome-associated non-snRNP MOS4-associated complex (MAC) > associated components > component CRN/MAC10 (5); RNA processing > pre-mRNA splicing > spliceosome-associated non-snRNP MOS4-associated complex (MAC) > associated components > component SYF2 (1); RNA processing > pre-mRNA splicing > spliceosome-associated non-snRNP MOS4-associated complex (MAC) > associated components > component MOS2 (1); RNA processing > pre-mRNA splicing > spliceosome-associated non-snRNP MOS4-associated complex (MAC) > associated components > component Bud31 (3)
